Carbon fixation in photosynthetic organisms in Leishmania braziliensis MHOM/BR/75/M2904
Subsystem of Path2Models BMID000000141889, a genome-scale metabolic model of Leishmania braziliensis MHOM/BR/75/M2904. It holds 18 reactions and 24 genes.
The model assigns no subsystems; reactions are grouped by the KEGG pathway of their KEGG reaction, so a group may be only a fragment of its pathway. Arrows are two-way because the pipeline did not curate directions.

1. D-fructose-1,6-bisphosphate D-glyceraldehyde-3-phosphate-lyase (glycerone-phosphate-forming), EC 4.1.2.13
   D-fructofuranose 1,6-bisphosphate(4-) ⇌ D-glyceraldehyde 3-phosphate + glycerone phosphate  (intracellular)
   Genes: LBRM_35_1390

2. D-glyceraldehyde-3-phosphate:NAD+ oxidoreductase (phosphorylating), EC 1.2.1.12, 1.2.1.13, 1.2.1.59
   H(+) + NADH(2-) + 3-phosphonato-D-glyceroyl phosphate(4-) ⇌ D-glyceraldehyde 3-phosphate + NAD(+) + phosphate  (intracellular)
   Genes: LBRM_30_2950 or LBRM_34_4710

3. D-glyceraldehyde-3-phosphate aldose-ketose-isomerase, EC 5.3.1.1
   glycerone phosphate ⇌ D-glyceraldehyde 3-phosphate  (intracellular)
   Genes: LBRM_20_5360

4. Sedoheptulose-7-phosphate:D-glyceraldehyde-3-phosphate glycolaldehyde transferase, EC 2.2.1.1
   sedoheptulose 7-phosphate(2-) + D-glyceraldehyde 3-phosphate ⇌ D-xylulose 5-phosphate(2-) + D-ribose 5-phosphate  (intracellular)
   Genes: LBRM_24_2140

5. D-ribose-5-phosphate aldose-ketose-isomerase, EC 5.3.1.20, 5.3.1.6
   D-ribulose 5-phosphate(2-) ⇌ D-ribose 5-phosphate  (intracellular)
   Genes: LBRM_28_2170

6. D-Ribulose-5-phosphate 3-epimerase, EC 5.1.3.1
   D-xylulose 5-phosphate(2-) ⇌ D-ribulose 5-phosphate(2-)  (intracellular)
   Genes: LBRM_33_1830 or LBRM_34_3660

7. D-Fructose 6-phosphate:D-glyceraldehyde-3-phosphate glycolaldehyde transferase, EC 2.2.1.1
   D-xylulose 5-phosphate(2-) + D-erythrose 4-phosphate(2-) ⇌ D-glyceraldehyde 3-phosphate + beta-D-fructofuranose 6-phosphate(2-)  (intracellular)
   Genes: LBRM_24_2140

8. D-glyceraldehyde-3-phosphate:NADP+ oxidoreductase (phosphorylating), EC 1.2.1.13, 1.2.1.59
   H(+) + 3-phosphonato-D-glyceroyl phosphate(4-) + NADPH ⇌ NADP(+) + D-glyceraldehyde 3-phosphate + phosphate  (intracellular)
   Genes: LBRM_30_2950 or LBRM_34_4710

9. D-Fructose-1,6-bisphosphate 1-phosphohydrolase, EC 3.1.3.11
   H2O + D-fructofuranose 1,6-bisphosphate(4-) ⇌ beta-D-fructofuranose 6-phosphate(2-) + phosphate  (intracellular)
   Genes: LBRM_04_1170 or LBRM_29_2480

10. (S)-malate:NAD+ oxidoreductase, EC 1.1.1.299, 1.1.1.37, 1.1.1.38
   H(+) + NADH(2-) + oxaloacetate ⇌ NAD(+) + (S)-malate  (intracellular)
   Genes: LBRM_19_1020 or mMDH [LBRM_20_0010] or LBRM_20_0020 or LBRM_20_0030 or LBRM_20_0040 or cMDH [LBRM_28_3070]

11. (S)-malate:NAD+ oxidoreductase (decarboxylating), EC 1.1.1.38, 1.1.1.39, 1.1.1.40, 4.1.1.3
   NAD(+) + (S)-malate ⇌ NADH(2-) + CO(2) + pyruvate  (intracellular)
   Genes: LBRM_24_0790

12. ATP:oxaloacetate carboxy-lyase (transphosphorylating;phosphoenolpyruvate-forming), EC 4.1.1.49
   CO(2) + ADP + phosphoenolpyruvate ⇌ ATP + oxaloacetate  (intracellular)
   Genes: LBRM_27_1920

13. L-Aspartate:2-oxoglutarate aminotransferase, EC 2.6.1.1
   oxaloacetate + L-glutamate ⇌ 2-oxoglutarate + L-aspartate(1-)  (intracellular)
   Genes: LBRM_24_0370 or LBRM_34_0810

14. L-Alanine:2-oxoglutarate aminotransferase, EC 2.6.1.2
   pyruvate + L-glutamate ⇌ 2-oxoglutarate + L-alanine zwitterion  (intracellular)
   Genes: ALAT [LBRM_12_0630]

15. phosphate:oxaloacetate carboxy-lyase (adding phosphate;phosphoenolpyruvate-forming), EC 4.1.1.31
   H(+) + oxaloacetate + phosphate ⇌ CO(2) + H2O + phosphoenolpyruvate  (intracellular)
   Genes: LBRM_27_1920

16. ATP:pyruvate,phosphate phosphotransferase, EC 2.7.9.1
   pyruvate + ATP + phosphate ⇌ H(+) + diphosphate(3-) + AMP + phosphoenolpyruvate  (intracellular)
   Genes: LBRM_11_0800

17. Sedoheptulose 1,7-bisphosphate D-glyceraldehyde-3-phosphate-lyase, EC 4.1.2.-, 4.1.2.13
   D-erythrose 4-phosphate(2-) + glycerone phosphate ⇌ sedoheptulose 1,7-bisphosphate(4-)  (intracellular)
   Genes: LBRM_35_1390

18. ATP:3-phospho-D-glycerate 1-phosphotransferase, EC 2.7.2.3
   3-phosphonato-D-glyceroyl phosphate(4-) + ADP ⇌ 3-phospho-D-glycerate + ATP  (intracellular)
   Genes: LBRM_20_4190 or LBRM_30_3420